A KEGG organism pathway
Organism: Aphis gossypii (cotton aphid) (Eukaryotes > Animals > Insects > other Insecta)
Projected from a reference pathway through KEGG orthologs, so not all of it need apply to this organism.

## Genes
  114126529: insulin-degrading enzyme isoform X1 [K01408; EC 3.4.24.56]
  114128610: insulin-degrading enzyme-like [K01408; EC 3.4.24.56]
  Lerp (114119609): cation-independent mannose-6-phosphate receptor isoform X1 [K06564]

Name of this pathway: Virion - Herpesvirus - Aphis gossypii (cotton aphid)
KEGG pathway ags03266
Class: Genetic Information Processing > Information processing in viruses
